# Flagellar assembly - Tenacibaculum pacificus
KEGG pathway tpac02040
Organism: Tenacibaculum pacificus (Prokaryotes > Bacteria > Bacteroidota > Tenacibaculum)
Genes are placed on KEGG's reference pathway by orthology. The organism may not use every step.
Class: Cellular Processes > Cell motility

## Genes
  PG913_09440: OmpA family protein [K02557]
  PG913_11110: sigma-70 family RNA polymerase sigma factor [K03086]
  rpoN (PG913_01755): RNA polymerase factor sigma-54 [K03092]
